D-galactose detoxification

Organism: Zea mays Oh7B
Source: MaizeGDB_E2P2_Oh7B E2P2 pathway table (computationally predicted pathway/genome database)

Identifier: PWY-3821
Synonyms: UDP-D-galatose biosynthesis (from D-galactose)
Pathway class: Detoxification
Linked pathways: UDP-α-D-glucose -> UDP-α-D-xylose biosynthesis -> sucrose biosynthesis I (from photosynthesis)
Evidence in the reference record: computational

Summary (from the reference record of this pathway):
Even at low concentrations, free galactose and its derivatives are toxic to plants. This has been shown to be due to the inhibition of incorporation of glucose into cellulose, which in turns results in an inhibition of elongation of growth. However the molecular basis galactose toxicity is unclear. Feeding inhibitory concentrations of external galactose to intact roots is linked to an increase in galactose-1-phosphate but a decrease of UDP-galactose. It was shown that galactose-1-phosphate can act as a competitive inhibitor of UTP:glucose-1-phosphate uridyl transferase thereby inhibiting the formation of UDP-glucose, a precursor of cellulose biosynthesis (note that it was subsequently argued that the concentration of galactose-1-phosphate used in the experiment is unlikely to be physiological [PMID 9225860]. Other studies using galactose-resistant cell lines offered UDP-galactose as the main toxic metabolite (resistant lines were characterized by increased levels of UDP-galactose-4-epimerase). Irrespective of the exact mode of toxicity, plants must exercise a tight control over the levels of free galactose and its phosphorylated derivatives. Although galactose degradation is often understood to occur via the transfer of the UDP moiety of UDP-glucose to galactose-1-phosphate to form UDP-galactose (Leloir pathway, see galactose degradation I (Leloir pathway)), the degradation of galactose has also been shown in plants to occur via the conversion of galactose-1-phosphate to UDP-galactose by an uridyltransferase using UTP as uridine diphosphate source. The uridylation of galactose-1-phosphate is followed by the epimerization of UDP-galactose into UDP-glucose which is thought to play a central role as 'branch point' metabolite (formation of glucose-1-phosphate for energy needs, synthesis of transportable sucrose, or cell-wall synthesis in developing seedlings).

Reactions in order:
1. α-D-galactopyranose + ATP => H+ + α-D-galactose 1-phosphate + ADP (EC 2.7.1.6; GALACTOKIN-RXN)
   enzyme: galactokinase, encoded by Zm00038ab065160
2. H+ + α-D-galactose 1-phosphate + UTP => UDP-α-D-galactose + diphosphate (EC 2.7.7.10, 2.7.7.64; UTPHEXPURIDYLYLTRANS-RXN)
   enzyme: UTP--hexose-1-phosphate uridylyltransferase, encoded by Zm00038ab219570, Zm00038ab219580, Zm00038ab231210, Zm00038ab236770, Zm00038ab241600, Zm00038ab241610, Zm00038ab279310
3. UDP-α-D-galactose <=> UDP-α-D-glucose (EC 5.1.3.2; UDPGLUCEPIM-RXN)
   enzyme: UDP-glucose 4-epimerase, encoded by Zm00038ab017540, Zm00038ab044030, Zm00038ab100500, Zm00038ab316920, Zm00038ab326900

Genes (13): Zm00038ab065160, Zm00038ab219570, Zm00038ab219580, Zm00038ab231210, Zm00038ab236770, Zm00038ab241600, Zm00038ab241610, Zm00038ab279310, Zm00038ab017540, Zm00038ab044030, Zm00038ab100500, Zm00038ab316920, Zm00038ab326900
